Organism: Mycobacterium kyorinense. Proteins placed by automatic annotation (unreviewed entries).

Sub-pathway: dUMP from dCTP
Step 1 of 1: dCTP deaminase (dUMP-forming) (EC 3.5.4.30). Genes: dcd (AWC14_10140, A0A1X1XQF7)
  dCTP + 2 H2O = dUMP + NH4(+) + diphosphate [RHEA:19205]

Sub-pathway: dUMP from dCTP (dUTP route)
Step 2 of 2: dUTP diphosphatase (EC 3.6.1.23). Genes: dut (AWC14_12940, A0A1X1XHX3)
  dUTP + H2O = dUMP + diphosphate + H(+) [RHEA:10248]

Pathway: dUMP biosynthesis (pyrimidine metabolism) in Mycobacterium kyorinense.
